L-methionine biosynthesis via salvage pathway in Candidatus Rhodobacter oscarellae

Class: Amino-acid biosynthesis. Proteins placed by automatic annotation (unreviewed entries).

Sub-pathway: S-methyl-5-thio-alpha-D-ribose 1-phosphate from S-methyl-5'-thioadenosine (phosphorylase route)
Step 1 of 1: S-methyl-5'-thioadenosine phosphorylase (EC 2.4.2.28). Genes: mtnP (AIOL_003176, A0A0J9E622)
  S-methyl-5'-thioadenosine + phosphate = 5-(methylsulfanyl)-alpha-D-ribose 1-phosphate + adenine [RHEA:11852]

Sub-pathway: L-methionine from S-methyl-5-thio-alpha-D-ribose 1-phosphate
Step 1 of 6: S-methyl-5-thioribose-1-phosphate isomerase (EC 5.3.1.23). Genes: mtnA (AIOL_004541, A0A0J9ECU6)
  5-(methylsulfanyl)-alpha-D-ribose 1-phosphate = 5-(methylsulfanyl)-D-ribulose 1-phosphate [RHEA:19989]
